One subsystem of EMBL GEMs Streptomyces aidingensis CGMCC 4 5739, a genome-scale metabolic model of Streptomyces aidingensis CGMCC 4 5739: 26 reactions and 30 genes.
The model file names no subsystems; reactions are grouped by the subsystem or pathway that their identifiers have in BiGG, VMH, KEGG or MetaCyc, so a group may be only a fragment of its pathway.

reaction | equation | compartment | EC | gene rule | PMID
Acetylornithine deacetylase | N2-Acetyl-L-ornithine + H2O => Acetate + Ornithine | cytosol | 3.5.1.16 | WP_093839741.1 or WP_093840747.1 | -
Ornithine carbamoyltransferase | Carbamoyl phosphate + Ornithine <=> L-Citrulline + H+ + Phosphate | cytosol | 2.1.3.3 | WP_093837921.1 or WP_093838438.1 | -
Argininosuccinate synthase | L-Aspartate + ATP + L-Citrulline => AMP + N(omega)-(L-Arginino)succinate + H+ + Diphosphate | cytosol | 6.3.4.5 | WP_093840678.1 | -
Argininosuccinate lyase | N(omega)-(L-Arginino)succinate <=> L-Arginine + Fumarate | cytosol | 4.3.2.1 | WP_093840677.1 | -
Ornithine cyclodeaminase | Ornithine => Ammonium + L-Proline | cytosol | 4.3.1.12 | WP_093838437.1 | -
Proline dehydrogenase | FAD + L-Proline => 1-Pyrroline-5-carboxylate + FADH2 + H+ | cytosol | 1.5.99.8 | WP_093839477.1 | -
1-pyrroline-5-carboxylate dehydrogenase | 1-Pyrroline-5-carboxylate + 2 H2O + NAD+ => L-Glutamate + H+ + NADH | cytosol | 1.5.1.12 | WP_093839478.1 | -
N-acetylglutamate synthase | Acetyl-CoA + L-Glutamate => N-Acetyl-L-glutamate + CoA + H+ | cytosol | 2.3.1.1 | WP_093840683.1 or WP_093841185.1 | -
Acetylglutamate kinase | N-Acetyl-L-glutamate + ATP => N-Acetyl-L-glutamyl 5-phosphate + ADP | cytosol | 2.7.2.8 | WP_093840682.1 | -
N-acetyl-g-glutamyl-phosphate reductase | N-Acetyl-L-glutamate 5-semialdehyde + NADP+ + Phosphate <=> N-Acetyl-L-glutamyl 5-phosphate + H+ + NADPH | cytosol | 1.2.1.38 | WP_093840684.1 | -
Acetylornithine transaminase | N2-Acetyl-L-ornithine + 2-Oxoglutarate <=> N-Acetyl-L-glutamate 5-semialdehyde + L-Glutamate | cytosol | 2.6.1.11 | WP_093840681.1 or WP_093840946.1 | -
N-acetylornithine deacetylase | N-Acetyl-L-glutamate 5-semialdehyde + H2O => Acetate + L-Glutamate 5-semialdehyde | cytosol | - | WP_093839741.1 or WP_093840747.1 | -
L-glutamate 5-semialdehyde dehydratase (spontaneous) | L-Glutamate 5-semialdehyde => 1-Pyrroline-5-carboxylate + H+ + H2O | cytosol | - | none (spontaneous) | -
Pyrroline-5-carboxylate reductase | 1-Pyrroline-5-carboxylate + 2 H+ + NADPH => NADP+ + L-Proline | cytosol | 1.5.1.2 | WP_093841116.1 | -
Pyrroline-5-carboxylate reductase(nadh) | 1-Pyrroline-5-carboxylate + 2 H+ + NADH => NAD+ + L-Proline | cytosol | 1.5.99.8 | WP_093841116.1 | -
Glutamate 5-kinase | ATP + L-Glutamate => ADP + L-Glutamate 5-phosphate | cytosol | 2.7.2.11 | WP_093837113.1 | -
Glutamate-5-semialdehyde dehydrogenase | L-Glutamate 5-phosphate + H+ + NADPH => L-Glutamate 5-semialdehyde + NADP+ + Phosphate | cytosol | 1.2.1.41 | WP_093837115.1 | -
Glutamate 5 semialdehyde dehydrogenase | L-Glutamate 5-phosphate + H+ + NADH => L-Glutamate 5-semialdehyde + NAD+ + Phosphate | cytosol | 1.2.1.41 | WP_093837115.1 | -
Ornithine transaminase | 2-Oxoglutarate + Ornithine => L-Glutamate + L-Glutamate 5-semialdehyde | cytosol | 2.6.1.13 | WP_093836729.1 or WP_093840492.1 or WP_093840946.1 | -
Aminopeptidase (pro-gly) | H2O + L-Prolinylglycine => Glycine + L-Proline | cytosol | - | WP_093838765.1 | -
Carbamoyl-phosphate synthase (glutamine-hydrolysing) | 2 ATP + L-Glutamine + H2O + Bicarbonate => 2 ADP + Carbamoyl phosphate + L-Glutamate + 2 H+ + Phosphate | cytosol | 6.3.5.5 | WP_093839666.1 or WP_093839667.1 | -
Putrescine Transaminase | 2-Oxoglutarate + Putrescine => 4-Aminobutanal + L-Glutamate | cytosol | 2.6.1.82 | WP_093840492.1 | -
Aminobutyraldehyde dehydrogenase | 4-Aminobutanal + H2O + NAD+ => 4-Aminobutanoate + 2 H+ + NADH | cytosol | 1.2.1.3 | WP_093836763.1 or WP_093839549.1 or WP_093840344.1 | -
4-aminobutyrate transaminase | 4-Aminobutanoate + 2-Oxoglutarate => L-Glutamate + Succinic semialdehyde | cytosol | 2.6.1.19 | WP_093839574.1 or WP_093840946.1 | -
Succinate-semialdehyde dehydrogenase (NAD) | H2O + NAD+ + Succinic semialdehyde => 2 H+ + NADH + Succinate | cytosol | 1.2.1.24 | WP_093839579.1 | -
Succinate-semialdehyde dehydrogenase (NADP) | H2O + NADP+ + Succinic semialdehyde => 2 H+ + NADPH + Succinate | cytosol | 1.2.1.79 | WP_093836676.1 or WP_093839579.1 or WP_093840883.1 | -

Subsystem: Arginine and proline metabolism